One subsystem of EMBL GEMs Methylomicrobium buryatense 5G, a genome-scale metabolic model of Methylomicrobium buryatense 5G: 9 reactions and 11 genes.
The model file names no subsystems; reactions are grouped by the subsystem or pathway that their identifiers have in BiGG, VMH, KEGG or MetaCyc, so a group may be only a fragment of its pathway.

1. D-serine dehydrogenase
   NADP+ + D-Serine <-> 2-Aminomalonate semialdehyde + H+ + NADPH  (cytosol)
   Genes: WP_017841337.1

2. L-serine dehydrogenase, EC 1.1.1.276
   NADP+ + L-Serine <-> 2-Aminomalonate semialdehyde + H+ + NADPH  (cytosol)
   Genes: WP_017841337.1

3. Glycerate kinase, EC 2.7.1.31
   ATP + (R)-Glycerate -> D-Glycerate 2-phosphate + ADP + H+  (cytosol)
   Genes: WP_017840633.1

4. Phosphoglycerate dehydrogenase, EC 1.1.1.95
   3-Phospho-D-glycerate + NAD+ -> 3-Phosphohydroxypyruvate + H+ + NADH  (cytosol)
   Genes: WP_017842497.1

5. Phosphoserine transaminase, EC 2.6.1.52
   3-Phosphohydroxypyruvate + L-Glutamate -> 2-Oxoglutarate + O-Phospho-L-serine  (cytosol)
   Genes: WP_017838827.1

6. Phosphoserine phosphatase (L-serine), EC 3.1.3.3
   H2O + O-Phospho-L-serine -> Phosphate + L-Serine  (cytosol)
   Genes: WP_017839532.1 or WP_017839740.1 or WP_017841565.1

7. Glycine hydroxymethyltransferase, reversible, EC 2.1.2.1
   L-Serine + 5,6,7,8-Tetrahydrofolate <-> Glycine + H2O + 5,10-Methylenetetrahydrofolate  (cytosol)
   Genes: WP_014149648.1

8. Glycine C-acetyltransferase, EC 2.3.1.37
   Acetyl-CoA + Glycine <-> L-2-Amino-3-oxobutanoate + CoA  (cytosol)
   Genes: WP_017839894.1

9. L-serine deaminase, EC 4.3.1.19
   L-Serine -> Ammonium + Pyruvate  (cytosol)
   Genes: WP_017839091.1 or WP_017842218.1

Genes: WP_017841337.1, WP_014149648.1, WP_017839894.1, WP_017840633.1, WP_017842497.1, WP_017838827.1, WP_017839532.1, WP_017839740.1, WP_017841565.1, WP_017839091.1, WP_017842218.1

Subsystem: Glycine and Serine Metabolism